Glyoxylate and dicarboxylate metabolism - Halapricum desulfuricans
KEGG pathway hds00630
Organism: Halapricum desulfuricans (Prokaryotes > Archaea > Methanobacteriota > Halapricum)
Projected from a reference pathway through KEGG orthologs, so not all of it need apply to this organism.
Class: Metabolism > Carbohydrate metabolism

Reactions:
  Acetyl-CoA => Acetoacetyl-CoA. 2 Acetyl-CoA <=> CoA + Acetoacetyl-CoA (R00238, EC 2.3.1.9). Catalysed by acetyl-CoA C-acetyltransferase: paaJ (HSR122_0807).
  D-Ribulose 1,5-bisphosphate => 2-Phosphoglycolate + 3-Phospho-D-glycerate. D-Ribulose 1,5-bisphosphate + Oxygen <=> 3-Phospho-D-glycerate + 2-Phosphoglycolate (R03140, EC 4.1.1.39). Catalysed by ribulose-bisphosphate carboxylase large chain: rbcL (HSR122_0922).
  2-Phosphoglycolate => Glycolate. 2-Phosphoglycolate + H2O <=> Glycolate + Orthophosphate (R01334, EC 3.1.3.18). Catalysed by phosphoglycolate phosphatase: gph4 (HSR122_1821), gph5 (HSR122_2159); phosphoglycolate phosphatase: cof (HSR122_1462).
  Glycine => L-Serine. 5,10-Methylenetetrahydrofolate + Glycine + H2O <=> Tetrahydrofolate + L-Serine (R00945, EC 2.1.2.1). Catalysed by glycine hydroxymethyltransferase: glyA (HSR122_1301).
  Glycine => Ammonia. Glycine + Tetrahydrofolate + NAD+ <=> 5,10-Methylenetetrahydrofolate + Ammonia + CO2 + NADH + H+ (R01221, EC 1.4.1.27). Catalysed by glycine cleavage system P protein (glycine dehydrogenase) subunit 1: gcvP2 (HSR122_1236); glycine cleavage system P protein (glycine dehydrogenase) subunit 2: gcvP (HSR122_1235); dihydrolipoyl dehydrogenase: aceF (HSR122_0531); glycine cleavage system T protein (aminomethyltransferase): gcvT (HSR122_0517), gcvT2 (HSR122_1420); glycine cleavage system H protein: gcvH (HSR122_1419).
  Acetyl-CoA + Oxaloacetate <=> Citrate. Citrate + CoA <=> Acetyl-CoA + H2O + Oxaloacetate (R00351, EC 2.3.3.1, 2.3.3.5). Catalysed by citrate synthase: gltA2 (HSR122_1961); 2-methylcitrate synthase: gltA (HSR122_0280).
  Citrate <=> cis-Aconitate. Citrate <=> cis-Aconitate + H2O (R01325, EC 4.2.1.3). Catalysed by aconitate hydratase A / 2-methylisocitrate dehydratase: acnA (HSR122_2516).
  cis-Aconitate <=> Isocitrate. Isocitrate <=> cis-Aconitate + H2O (R01900, EC 4.2.1.3). Catalysed by aconitate hydratase A / 2-methylisocitrate dehydratase: acnA.
  Formate <=> CO2. Formate + NAD+ <=> H+ + CO2 + NADH (R00519, EC 1.17.1.9). Catalysed by formate dehydrogenase subunit gamma: fdnI (HSR122_1010).
  D-Ribulose 1-phosphate <=> Glycerone phosphate + Glycolaldehyde (R12696, EC 4.1.2.-). Catalysed by ribulose 1-phosphate aldolase: araD (HSR122_2580).
  L-Glutamate => L-Glutamine. ATP + L-Glutamate + Ammonia <=> ADP + Orthophosphate + L-Glutamine (R00253, EC 6.3.1.2). Catalysed by glutamine synthetase: HSR122_2194, glnA (HSR122_2908).
  L-Glutamine + 2-Oxoglutarate => L-Glutamate. 2 L-Glutamate + 2 Oxidized ferredoxin <=> L-Glutamine + 2-Oxoglutarate + 2 Reduced ferredoxin + 2 H+ (R00021, EC 1.4.7.1). Catalysed by glutamate synthase (ferredoxin): gltB (HSR122_1784), gltB3 (HSR122_2266).
  D-Glycerate => 2-Phospho-D-glycerate. D-Glycerate + ATP <=> 2-Phospho-D-glycerate + ADP (R08572, EC 2.7.1.165). Catalysed by glycerate 2-kinase: gckA (HSR122_0796).
  N-Formylderivatives => Formate. 10-Formyltetrahydrofolate + H2O <=> Formate + Tetrahydrofolate (R00944, EC 3.5.1.10). Catalysed by formyltetrahydrofolate deformylase: purU (HSR122_0924).
  Ethylene glycol <=> Glycolaldehyde. Ethylene glycol + NAD+ <=> Glycolaldehyde + NADH + H+ (R01781, EC 1.1.1.-). Catalysed by glycolaldehyde reductase: gldA2 (HSR122_2299).

Modules complete in this genome:
  Glycine cleavage system (M00621)
  Pentose bisphosphate pathway (nucleoside degradation), archaea, nucleoside/NMP => 3-PGA/glycerone phosphate (M00968)
